Putative Transporters in Alteromonas lipolytica JW12
Subsystem of EMBL GEMs Alteromonas lipolytica JW12, a genome-scale metabolic model of Alteromonas lipolytica JW12. It holds 5 reactions and 2 genes.
The model file names no subsystems; reactions are grouped by the subsystem or pathway that their identifiers have in BiGG, VMH, KEGG or MetaCyc, so a group may be only a fragment of its pathway.

- Cyanate [extracellular space] + H+ [extracellular space] -> Cyanate [cytosol] + H+ [cytosol]. Cyanate transport via proton symport, no gene assigned.
- D-Glucarate [extracellular space] + H+ [extracellular space] <-> D-Glucarate [cytosol] + H+ [cytosol]. D-glucarate transport via proton symport, reversible, encoded by WP_083271814.1.
- 3-hydroxycinnamic acid [extracellular space] + H+ [extracellular space] <-> 3-hydroxycinnamic acid [cytosol] + H+ [cytosol]. 3-hydroxycinnamic acid transport via proton symport, reversible, no gene assigned.
- 3-(3-hydroxy-phenyl)propionate [extracellular space] + H+ [extracellular space] <-> 3-(3-hydroxy-phenyl)propionate [cytosol] + H+ [cytosol]. 3-(3-hydroxyphenyl)propionate transport via proton symport, reversible, no gene assigned.
- H+ [extracellular space] + Phenylpropanoate [extracellular space] <-> H+ [cytosol] + Phenylpropanoate [cytosol]. 3-phenylpropionate transport via proton symport, reversible, encoded by WP_070174785.1.